ISG20L2: predicted functional interactions
Reactome functional interaction network. Organism: Homo sapiens.

- ISG20L2 has a predicted functional interaction (classifier score) with GNL2 (0.91), PDCD11 (0.89), SURF6 (0.92).